Organism: Strongylocentrotus purpuratus. Proteins placed by automatic annotation (unreviewed entries).

Member: ribonucleoside-diphosphate reductase (EC 1.17.4.1). Genes: LOC581431 (A0A7M7RBT4)
  a 2'-deoxyribonucleoside 5'-diphosphate + [thioredoxin]-disulfide + H2O = a ribonucleoside 5'-diphosphate + [thioredoxin]-dithiol [RHEA:23252]

Pathway: DNA replication (genetic information processing) in Strongylocentrotus purpuratus.
